# Vesicle trafficking > post-Golgi trafficking > clathrin coated vesicle (CCV) machinery > AP-4 vacuole cargo adaptor complex > large subunit beta (AP4B)

Organism: Utricularia gibba
Source: MapMan bin assignment (PLAZA 5.0)

Genes assigned to this bin (1):
- unitig_85.g27156

Identifier: 22.3.1.5.2
Parent bin: Vesicle trafficking > post-Golgi trafficking > clathrin coated vesicle (CCV) machinery > AP-4 vacuole cargo adaptor complex
